Ubiquinone biosynthesis in Albimonas pacifica

Class: Cofactor biosynthesis. Proteins placed by automatic annotation (unreviewed entries).

Member: 4-hydroxybenzoate polyprenyltransferase (EC 2.5.1.39). Genes: ubiA (SAMN05216258_110229, A0A1I3LYX8)
  all-trans-octaprenyl diphosphate + 4-hydroxybenzoate = 4-hydroxy-3-(all-trans-octaprenyl)benzoate + diphosphate [RHEA:27782]
Member: 2-methoxy-6-polyprenyl-1,4-benzoquinol methylase (EC 2.1.1.201); demethylmenaquinone methyltransferase (EC 2.1.1.163). Genes: ubiE (SAMN05216258_104222, A0A1I3FDY2)
  a 2-methoxy-6-(all-trans-polyprenyl)benzene-1,4-diol + S-adenosyl-L-methionine = a 5-methoxy-2-methyl-3-(all-trans-polyprenyl)benzene-1,4-diol + S-adenosyl-L-homocysteine + H(+) [RHEA:28286]
  a 2-demethylmenaquinol + S-adenosyl-L-methionine = a menaquinol + S-adenosyl-L-homocysteine + H(+) [RHEA:42640]
Member: 3-demethylubiquinol 3-O-methyltransferase (EC 2.1.1.64); 2-polyprenyl-6-hydroxyphenol methylase (EC 2.1.1.222). Genes: ubiG (SAMN05216258_10794, A0A1I3IK19)
  a 3-demethylubiquinol + S-adenosyl-L-methionine = a ubiquinol + S-adenosyl-L-homocysteine + H(+) [RHEA:44380]
  a 3-(all-trans-polyprenyl)benzene-1,2-diol + S-adenosyl-L-methionine = a 2-methoxy-6-(all-trans-polyprenyl)phenol + S-adenosyl-L-homocysteine + H(+) [RHEA:31411]
Other members. Genes: SAMN05216258_102526 (A0A1I3DDE2), SAMN05216258_104221 (A0A1I3FDY3), SAMN05216258_104364 (A0A1I3FLQ5)
